Set: KEGG_LIPOYL(OCTANOYL)_TRANSFERASE
Species: Populus trichocarpa
Database: PlantGSEA
Description: lipoyl(octanoyl) transferase

Genes (2):
Potri.001G014000 Potri.002G131000
